EMBL GEMs Psychroflexus tropicus DSM 15496, a genome-scale metabolic model of Psychroflexus tropicus DSM 15496: subsystems with one or two reactions
The model file names no subsystems; reactions are grouped by the subsystem or pathway that their identifiers have in BiGG, VMH, KEGG or MetaCyc, so a group may be only a fragment of its pathway.

1. 2 succinyl 6 hydroxy 2 4 cyclohexadiene 1 carboxylate synthase, EC 2.2.1.9, 2.5.1.64, 4.1.1.71
   2-Oxoglutarate + H+ + Isochorismate -> 2-Succinyl-6-hydroxy-2,4-cyclohexadiene-1-carboxylate + CO2 + Pyruvate  (cytosol)
   Genes: WP_019038123.1
Subsystem: Ubiquinone and other terpenoid-quinone biosynthesis

1. 3 Hydroxyacyl ACPCoA Transacylase
   (R)-3-Hydroxyhexanoyl-[acyl-carrier protein] + CoA <-> Acyl carrier protein + (R)-Hydroxyhexanoyl-CoA  (cytosol)
2. 3R  3 Hydroxyacyl CoANADP oxidoreductase, EC 1.1.1.36
   3-Oxohexanoyl-CoA + H+ + NADPH <-> NADP+ + (R)-Hydroxyhexanoyl-CoA  (cytosol)
Subsystem: PHAs Metabolism

1. 3-oxoadipyl-CoA thiolase, EC 2.3.1.174
   CoA + 3-Oxoadipyl-CoA -> Acetyl-CoA + Succinyl-CoA  (cytosol)
   Genes: WP_019037908.1
Subsystem: Benzoate degradation

1. 4-Aminobutyraldehyde:NAD+ oxidoreductase, EC 1.2.1.3
   4-Aminobutanal + H2O + NADP+ -> 4-Aminobutanoate + 2 H+ + NADPH  (cytosol)
   Genes: WP_019038410.1
Subsystem: Urea cycle and metabolism of amino groups

1. Acyl-CoA dehydrogenase (butanoyl-CoA), EC 1.3.99.2
   Crotonoyl-CoA + H+ + NADH -> Butanoyl-CoA + NAD+  (cytosol)
   Genes: WP_019037619.1 or WP_019039150.1 or WP_026302639.1
2. Acyl-CoA dehydrogenase (hexanoyl-CoA), EC 1.3.1.44
   H+ + Trans-Hex-2-enoyl-CoA + NADH -> Hexanoyl-CoA (n-C6:0CoA) + NAD+  (cytosol)
   Genes: WP_019037619.1 or WP_026302639.1
Subsystem: Fatty Acid Degradation

1. Acetyl-CoA synthase (propionate), EC 6.2.1.17
   ATP + CoA + Propionate (n-C3:0) -> AMP + Propanoyl-CoA + Diphosphate  (cytosol)
   Genes: WP_019039251.1
2. Propionyl-CoA carboxylase, EC 6.4.1.3
   ATP + Bicarbonate + Propanoyl-CoA -> ADP + H+ + (S)-Methylmalonyl-CoA + Phosphate  (cytosol)
   Genes: WP_019039365.1 or (WP_019039365.1 and WP_019039367.1)
Subsystem: Propanoate metabolism

1. Deoxycytidine kinase, EC 2.7.1.145, 2.7.1.213, 2.7.1.74
   ATP + Deoxycytidine -> ADP + DCMP + H+  (cytosol)
   Genes: WP_019039022.1
2. Deoxyinosine kinase
   ATP + Deoxyinosine -> ADP + DIMP  (cytosol)
   Genes: WP_019038614.1
Subsystem: Nucleotides and nucleic acids

1. Adenylate kinase (Inorganic triphosphate), EC 2.7.4.3
   AMP + Inorganic triphosphate <-> ADP + Diphosphate  (cytosol)
   Genes: WP_019038229.1
2. CTP synthase  NH3, EC 6.3.4.2
   ATP + Ammonium + UTP -> ADP + CTP + 2 H+ + Phosphate  (cytosol)
   Genes: WP_019039013.1
Subsystem: Nucleotide Metabolism

1. Adenylate kinase (d form)
   DAMP + DATP <-> 2 DADP  (cytosol)
   Genes: WP_019038229.1
2. Sulfate adenylyltransferase, EC 2.7.7.4
   ATP + H+ + Sulfate -> Adenosine 5'-phosphosulfate + Diphosphate  (cytosol)
   Genes: WP_019037441.1 and WP_019037442.1
Subsystem: Nucleotides

1. Phosphoribosylaminoimidazole carboxylase, EC 4.1.1.21
   5-amino-1-(5-phospho-D-ribosyl)imidazole + CO2 <-> 5-amino-1-(5-phospho-D-ribosyl)imidazole-4-carboxylate + H+  (cytosol)
   Genes: WP_019038225.1 and WP_019038226.1
Subsystem: IMP Biosynthesis

1. D-alanine transaminase, EC 2.6.1.21
   2-Oxoglutarate + D-Alanine <-> D-Glutamate + Pyruvate  (cytosol)
   Genes: WP_019038743.1
Subsystem: Stickland Reaction

1. Peroxidase (multiple substrates), EC 1.11.1.7
   Hydrogen peroxide + Methanol -> Formaldehyde + 2 H2O  (cytosol)
   Genes: WP_019038276.1
2. Aldehyde dehydrogenase  formaldehyde  NAD, EC 1.2.1.46
   Formaldehyde + H2O + NAD+ -> Formate + 2 H+ + NADH  (cytosol)
   Genes: WP_019037058.1
Subsystem: Redox Metabolism

1. Aldehyde dehydrogenase (indole-3-acetaldehyde, NAD), EC 1.2.1.3
   H2O + NAD+ + Indole 3 acetaldehyde -> 2 H+ + NADH + Indole 3 acetate  (cytosol)
   Genes: WP_019039193.1
Subsystem: Tryptophan metabolism

1. Arabinose reductase, EC 1.1.1.2, 1.1.1.21
   L-Arabinose + H+ + NADPH <-> NADP+ + L Arabinitol  (cytosol)
2. B phosphoglucomutase, EC 5.4.2.6
   Beta D glucose 6 phosphate <-> Beta D Glucose 1 phosphate  (cytosol)
   Genes: WP_019039211.1
Subsystem: Carbohydrates and related molecules

1. D amino acid oxidase, EC 1.4.3.3
   D-Alanine + H2O + O2 -> Hydrogen peroxide + Ammonium + Pyruvate  (cytosol)
   Genes: WP_019039533.1
2. G glutamyltransferase, EC 2.3.2.2
   L-Alanine + Reduced glutathione -> Cys-Gly + 5 L Glutamyl L alanine  (cytosol)
   Genes: WP_019039230.1
Subsystem: Other Amino Acid Metabolism

1. Dihydrodipicolinate reductase (NADH) reversible, EC 1.3.1.26
   2,3-Dihydrodipicolinate + H+ + NADH <-> NAD+ + 2,3,4,5-Tetrahydrodipicolinate  (cytosol)
   Genes: WP_019038561.1
Subsystem: Lysine biosynthesis

1. Dihydroneopterin aldolase
   Dihydroneopterin -> Glycolaldehyde + 2 Amino 4 hydroxy 6 hydroxymethyl 7 8 dihydropteridine  (cytosol)
   Genes: WP_019037195.1 or WP_019038614.1
2. PABB, EC 2.6.1.85
   Chorismate + Ammonium -> 4-amino-4-deoxychorismate + H2O  (cytosol)
Subsystem: Folate biosynthesis

1. DHORD3, EC 1.3.3.1
   (S)-Dihydroorotate + Menaquinone 6 <-> Orotate + Menaquinol 6  (cytosol)
   Genes: WP_019039031.1
Subsystem: UTP/CTP de novo Synthesis

1. 1,2-Dihydroxy-1,2-dihydrophenylacetyl-CoA Hydratase/Isomerase/Ketothiolase complex
   CoA + 2 H2O + 1,2-Dihydroxy-1,2-dihydrophenylacetyl-CoA -> (3S)-3-Hydroxyadipyl-CoA + Acetyl-CoA + H+ + H2  (cytosol)
   Genes: WP_019037902.1 and WP_019037908.1 and WP_019037911.1
Subsystem: Phenylacetyl-CoA pathway

1. Decaprenyl synthase, EC 2.5.1.91
   Farnesyl diphosphate + 7 Isopentenyl diphosphate -> 7 Diphosphate + All trans Decaprenyl diphosphate  (cytosol)
   Genes: WP_019037108.1
2. Undecaprenyl-diphosphate synthase
   Isopentenyl diphosphate + All trans Decaprenyl diphosphate -> Diphosphate + Undecaprenyl diphosphate  (cytosol)
   Genes: WP_019037108.1
Subsystem: Polyprenyl Metabolism

1. Fatty acid  CoA ligase  hexadecanoate, EC 6.2.1.3
   ATP + CoA + Hexadecanoate (n-C16:0) -> AMP + Palmitoyl-CoA (n-C16:0CoA) + Diphosphate  (cytosol)
   Genes: WP_019039231.1
2. Fatty acid  CoA ligase  octadecenoate
   ATP + CoA + Octadecenoate (n-C18:1) -> AMP + Octadecenoyl-CoA (n-C18:1CoA) + Diphosphate  (cytosol)
Subsystem: Fatty acid activation

1. Glycine cleavage complex, EC 2.1.2.10
   5,6,7,8-Tetrahydrofolate + S Aminomethyldihydrolipoylprotein -> 5,10-Methylenetetrahydrofolate + Ammonium + Dihydrolipolprotein  (cytosol)
   Genes: WP_019038391.1 or (WP_019037563.1 and WP_019038391.1)
Subsystem: One carbon pool by folate

1. GGLUCT2
   5 L Glutamyl L alanine -> L-Alanine + 5-Oxoproline  (cytosol)
Subsystem: Membrane Metabolism

1. Glucan hydrolysis by beta-1,4- and beta-1,3 glucosidase
   3 H2O + Beta-1,3/1,4-glucan (Barley, n=4, Glc beta1->3,4 Glc) -> 4 D-Glucose  (cytosol)
   Genes: WP_019037053.1
2. Glucan hydrolysis by beta-1,4- and beta-1,3 glucosidase
   5 H2O + Beta-1,3/1,4-glucan (Barley, n=6, Glc beta1->3,4 Glc) -> 6 D-Glucose  (cytosol)
   Genes: WP_019037053.1
Subsystem: Glucan Metabolism

1. 4-aminobutyrate/glutamate antiport
   4-Aminobutanoate [cytosol] + L-Glutamate [extracellular space] <-> L-Glutamate [cytosol] + 4-Aminobutanoate [extracellular space]
Subsystem: Putative Transporters

1. D-Glyceraldehyde dehydrogenase, EC 1.2.1.3
   D-Glyceraldehyde + H2O + NAD+ -> (R)-Glycerate + 2 H+ + NADH  (cytosol)
   Genes: WP_019038410.1 or WP_019039193.1
Subsystem: Glycerolipid metabolism

1. Glycerate kinase, EC 2.7.1.31
   ATP + (R)-Glycerate -> 3-Phospho-D-glycerate + ADP + H+  (cytosol)
Subsystem: Glyoxylate Metabolism

1. Hydroxyacylglutathione hydrolase, EC 3.1.2.6
   H2O + (R)-S-Lactoylglutathione -> Reduced glutathione + H+ + D-Lactate  (cytosol)
   Genes: WP_019038412.1 or WP_019038768.1
2. Methylglyoxal synthase, EC 4.2.3.3
   Dihydroxyacetone phosphate -> Methylglyoxal + Phosphate  (cytosol)
   Genes: none (spontaneous)
Subsystem: Methylglyoxal Metabolism

1. Glyoxalase I; Ni-dependent, EC 4.4.1.5
   (R)-S-Lactoylglutathione <-> Reduced glutathione + Methylglyoxal  (cytosol)
Subsystem: Calvin cycle/Pentose phosphate pathway

1. Glutathione peridoxase, EC 1.11.1.9
   2 Reduced glutathione + Hydrogen peroxide -> Oxidized glutathione + 2 H2O  (cytosol)
   Genes: WP_026302651.1
2. 5-Oxoproline amidohydrolase (ATP-hydrolysing) (ir), EC 3.5.2.9
   ATP + 2 H2O + 5-Oxoproline -> ADP + L-Glutamate + H+ + Phosphate  (cytosol)
Subsystem: Glutathione metabolism

1. HCO3 equilibration reaction, EC 4.2.1.1
   CO2 + H2O <-> H+ + Bicarbonate  (cytosol)
   Genes: WP_019038964.1 (can also be spontaneous)
Subsystem: Butanoate metabolism

1. Hydroxymethylglutaryl-CoA lyase, EC 4.1.3.4
   Hydroxymethylglutaryl CoA -> Acetoacetate + Acetyl-CoA  (cytosol)
   Genes: WP_019039033.1
Subsystem: Terpenoid backbone biosynthesis

1. Isocitrate dehydrogenase (NAD), EC 1.1.1.41
   Isocitrate + NAD+ <-> 2-Oxoglutarate + CO2 + NADH  (cytosol)
   Genes: WP_019038034.1
Subsystem: Citrate cycle (TCA cycle)

1. B-ketoacyl synthetase (palmitate, n-C16:0), EC 2.3.1.85
   Acetyl-CoA + 20 H+ + 7 Malonyl-CoA + 14 NADPH -> 7 CO2 + 8 CoA + 6 H2O + Hexadecanoate (n-C16:0) + 14 NADP+  (cytosol)
   Genes: WP_019037481.1 and WP_019038610.1
Subsystem: Fatty acid elongation

1. Potassium transport out via proton antiport
   Potassium [cytosol] + H+ [extracellular space] -> H+ [cytosol] + Potassium [extracellular space]
   Genes: WP_019039412.1 or WP_019039413.1 or WP_019039414.1 or WP_019039417.1 or WP_019039418.1 or WP_026302710.1
Subsystem: Channel-type facilitator

1. LDH D1
   D-Lactate + Menaquinone 6 -> Pyruvate + Menaquinol 6  (cytosol)
   Genes: WP_019038798.1
Subsystem: Respiratory chain

1. Laminarinase (extracellular)
   14 H2O + Laminarin (n=30 repeat units, beta -1,3 glc) -> 15 Laminaribiose  (extracellular space)
   Genes: WP_019037053.1
Subsystem: Laminarine Metabolism

1. Alpha glucosidase, EC 3.2.1.20
   H2O + Maltose -> 2 D-Glucose  (cytosol)
   Genes: WP_019039207.1
2. Maltose phosphorylase, EC 2.4.1.8
   Maltose + Phosphate -> D-Glucose + Beta D Glucose 1 phosphate  (cytosol)
   Genes: WP_019039210.1
Subsystem: Starch and sucrose metabolism

1. Methylmalonate-semialdehyde dehydrogenase (propanol), EC 1.2.1.87
   CoA + NAD+ + Propanal <-> H+ + NADH + Propanoyl-CoA  (cytosol)
Subsystem: 1 2 Propanediol Catabolism

1. NAPRTase, EC 2.4.2.11
   H+ + Nicotinate + 5-Phospho-alpha-D-ribose 1-diphosphate -> Nicotinate D-ribonucleotide + Diphosphate  (cytosol)
   Genes: WP_019037507.1
Subsystem: Nicotinate and nicotinamide metabolism

1. Ammomnium proton dissociation
   H+ + Ammonia <-> Ammonium  (cytosol)
   Genes: none (spontaneous)
Subsystem: Other

1. Nucleoside-triphosphatase (ATP), EC 3.6.4.9
   ATP + H2O -> ADP + H+ + Phosphate  (cytosol)
   Genes: WP_019038149.1 or WP_019038204.1 or WP_019038214.1
2. ATP maintenance requirement, EC 3.6.1.15, 3.6.1.3, 3.6.1.5
   ATP + H2O -> ADP + H+ + Phosphate  (cytosol)
   Genes: none (spontaneous)
Subsystem: Biomass and maintenance functions

1. NTRARz
   Nitrate + Reduced thioredoxin -> H2O + Nitrite + Oxidized thioredoxin  (cytosol)
   Genes: WP_019039159.1
Subsystem: Nitrite metabolism

1. Pyruvate dehydrogenase (lipoamide), EC 1.2.4.1
   H+ + Pyruvate + Lipoamide -> CO2 + S-Acetyldihydrolipoamide  (cytosol)
   Genes: WP_019039356.1
2. Pyruvate dehydrogenase (dihydrolipoamide) reversible, EC 2.3.1.12
   CoA + S-Acetyldihydrolipoamide <-> Acetyl-CoA + Dihydrolipoamide  (cytosol)
Subsystem: Gluconeogenesis

1. Phenylacetyl-CoA oxygenase/reductase
   H2 + O2 + Phenylacetyl-CoA -> 1,2-Dihydroxy-1,2-dihydrophenylacetyl-CoA  (cytosol)
   Genes: (WP_019037674.1 and WP_019037896.1 and WP_019037898.1 and WP_019037899.1 and WP_019037900.1) or (WP_019037895.1 and WP_019037896.1 and WP_019037898.1 and WP_019037899.1 and WP_019037900.1)
Subsystem: Phenylalanine metabolism

1. Polyphosphate kinase
   ATP + Diphosphate -> ADP + Inorganic triphosphate  (cytosol)
   Genes: WP_019038221.1 or WP_019038263.1
2. Polyphosphate kinase
   ATP + Phosphate -> ADP + Diphosphate  (cytosol)
   Genes: WP_019038221.1 or WP_019038263.1
Subsystem: Respiration

1. Pyridoxine oxidase, EC 1.4.3.5
   O2 + Pyridoxine -> Hydrogen peroxide + Pyridoxal  (cytosol)
   Genes: WP_019038219.1
Subsystem: Vitamin B6 metabolism

1. Pyridoxal oxidase, EC 1.4.3.5
   2 Hydrogen peroxide + Pyridoxamine -> 2 H2O + Ammonium + 0.5 O2 + Pyridoxal  (cytosol)
   Genes: WP_019038219.1
Subsystem: Pyridoxine Metabolism

1. RBK Dr, EC 2.7.1.16, 2.7.1.47
   ATP + D-Ribulose -> ADP + H+ + D-Ribulose 5-phosphate  (cytosol)
Subsystem: Pentose and glucuronate interconversions

1. Sulfite reductase  NADPH2, EC 1.8.1.2
   4 H+ + 3 NADPH + Sulfite -> 3 H2O + Hydrogen sulfide + 3 NADP+  (cytosol)
Subsystem: Phosphate and sulfur

1. Hydrogen peroxide reductase (thioredoxin), EC 1.11.1.16
   Hydrogen peroxide + Reduced thioredoxin -> 2 H2O + Oxidized thioredoxin  (cytosol)
   Genes: (WP_019037772.1 and WP_019039338.1) or (WP_019039134.1 and WP_019039338.1)
Subsystem: Cofactor and Prosthetic Group Metabolism

1. Thiaminase, EC 3.5.99.2
   H2O + Thiamin -> 4-Amino-5-hydroxymethyl-2-methylpyrimidine + 4-Methyl-5-(2-hydroxyethyl)-thiazole + H+  (cytosol)
   Genes: WP_019039066.1
Subsystem: Thiamine metabolism

1. Toluene monooxygenase  pWW0, EC 1.14.13, 1.14.13.
   H+ + NADH + O2 + Toluene -> H2O + NAD+ + Benzyl alcohol  (cytosol)
Subsystem: Aromatic Compounds Degradation, Toluene Pathway